EMBL GEMs Planktothrix serta PCC 8927: Galactose metabolism
Organism: Planktothrix serta PCC 8927
5 reactions and 2 genes.
The model file names no subsystems; reactions are grouped by the subsystem or pathway that their identifiers have in BiGG, VMH, KEGG or MetaCyc, so a group may be only a fragment of its pathway.

reaction | equation | compartment | EC | gene rule | PMID
6PGALSZ: 6-phospho-beta-galactosidase | H2O + Lactose-6-phosphate → D-Glucose + D-Galactose 6-phosphate | cytosol | - | WP_083625448.1 | -
GAL6PI: Galactose-6-phosphate isomerase | D-Galactose 6-phosphate ⇌ D-Tagatose 6-phosphate | cytosol | - | - | -
GALT: Galactose 1 phosphate uridylyltransferase | Alpha-D-Galactose 1-phosphate + H+ + UTP ⇌ Diphosphate + UDPgalactose | cytosol | 2.7.7.64 | WP_083624383.1 | -
GLCAASE3: Beta-glucuronidase (tryptophanyl) | H2O + Tryptophanyl-beta-D-glucuronide → D-Glucuronate + H+ + L-Tryptophan | cytosol | - | - | -
GLCURT: Glucuronosyltransferase (tryptophanyl) | L-Tryptophan + UDP-D-glucuronate ⇌ UDP + Tryptophanyl-beta-D-glucuronide | cytosol | - | - | -